Redox homeostasis > ascorbate-based redox regulation > ascorbate metabolism > L-galactose biosynthesis pathway > GDP-D-mannose pyrophosphorylase (VTC1)
Olea europaea, MapMan bin assignment (PLAZA 5.0)

Identifier: 10.5.6.1.3
Parent bin: Redox homeostasis > ascorbate-based redox regulation > ascorbate metabolism > L-galactose biosynthesis pathway

Genes assigned to this bin (1):
- Oeu039017.1
